A KEGG organism pathway
Organism: Thermoactinomyces vulgaris (Prokaryotes > Bacteria > Bacilli > Thermoactinomyces)
Projected from a reference pathway through KEGG orthologs, so not all of it need apply to this organism.

Genes
AB849_012760: transporter substrate-binding domain-containing protein [K02424]
rpoD (AB849_008905): RNA polymerase sigma factor RpoD [K03086]
rpoN (AB849_006000): RNA polymerase sigma-54 factor [K03092]

The pathway described above: Flagellar assembly - Thermoactinomyces vulgaris
KEGG pathway tvu02040
Class: Cellular Processes > Cell motility
